Pathway: Bacterial invasion of epithelial cells - Scomber scombrus (Atlantic mackerel)
KEGG pathway ssco05100
Organism: Scomber scombrus (Atlantic mackerel) (Eukaryotes > Animals > Fishes > other Teleostei)
The steps and any description are KEGG's general ones. This genome's genes are matched to them by orthology.
Class: Human Diseases > Infectious disease: bacterial

## Interactions and regulation (reference wiring, genes placed by orthology)
si:busm1-71b9.3/133992260 [CDH1]/133992370 [CDH1] activates ctnnb1/133996015 [CTNNB1].
ctnnb1/133996015 [CTNNB1] is linked to ctnna1/ctnna2 and arhgap10 (relation type not given).
arhgap10 activates actb1/actb2/133978618 [ACTB_G1].
cbl/133993568 [CBL] ubiquitinates met.
met phosphorylates gab1/134005889 [GAB1].
gab1/134005889 [GAB1] activates pik3r3b group (pik3r3b, pik3r2, pik3r1, pik3cb, pik3cd, 133985226 [PIK3R1_2_3], 133990266 [PIK3R1_2_3], 133985197 [PIK3CA_B_D], 133990437 [PIK3CA_B_D]) and crk/crkl/133993508 [CRK].
pik3r3b group activates cdc42l/133977926 [CDC42].
cdc42l/133977926 [CDC42] activates wasla/waslb.
wasla/waslb activates arpc5b group (arpc5b, arpc4, arpc3, arpc1b, arpc1a, arpc2, 133992172 [ACTR2], 134000004 [ACTR2], zgc:101810, 133990903 [ARPC5], 133977290 [ARPC4], zgc:86896).
arpc5b group activates actb1/actb2/133978618 [ACTB_G1].
crk/crkl/133993508 [CRK] activates dock1.
dock1 activates 134000240 [RAC1]/134003717 [RAC1].
134000240 [RAC1]/134003717 [RAC1] activates wasf1/wasf2.
wasf1/wasf2 activates arpc5b group.
src/133976995 [SRC] activates hcls1/133977236 [CTTN] and ptk2aa/133983700 [PTK2].
hcls1/133977236 [CTTN] activates dnm3a group (dnm3a, dnm3b, dnm1a, dnm2a, 133978749 [DNM1_3], 133988010 [DNM2]).
ptk2aa/133983700 [PTK2] activates bcar1.
fn1a/133984765 [FN1] activates itga5/133977574 [ITGA5].
itga5/133977574 [ITGA5] activates ilk/133980327 [ILK].
133981124 [ARHGEF26] activates rhogd/rhogb.
rhogd/rhogb activates elmo1/elmo2/elmo3.
elmo1/elmo2/elmo3 activates dock1.
rhoab/133987174 [RHOA]/134004557 [RHOA] activates actb1/actb2/133978618 [ACTB_G1].
134003527 [VCL] activates actb1/actb2/133978618 [ACTB_G1].

## Genes
pik3cb (133980176): (RefSeq) phosphatidylinositol 4,5-bisphosphate 3-kinase catalytic subunit beta isoform [K00922; EC 2.7.1.153]
133985197: LOW QUALITY PROTEIN: phosphatidylinositol 4,5-bisphosphate 3-kinase catalytic subunit alpha isoform-like [K00922; EC 2.7.1.153]
pik3cd (133987338): (RefSeq) phosphatidylinositol 4,5-bisphosphate 3-kinase catalytic subunit delta isoform [K00922; EC 2.7.1.153]
133990437: phosphatidylinositol 4,5-bisphosphate 3-kinase catalytic subunit alpha isoform [K00922; EC 2.7.1.153]
133978749: LOW QUALITY PROTEIN: dynamin-1-like [K01528; EC 3.6.5.5]
dnm3a (133985326): (RefSeq) dynamin 3a [K01528; EC 3.6.5.5]
dnm3b (133990189): (RefSeq) dynamin-3 [K01528; EC 3.6.5.5]
dnm1a (133994842): (RefSeq) dynamin-1a isoform X1 [K01528; EC 3.6.5.5]
ctnnb1 (133983055): catenin beta 1 [K02105]
133996015: catenin beta 1 [K02105]
133985226: phosphoinositide-3-kinase regulatory subunit alpha/beta/delta [K02649]
pik3r3b (133985335): phosphoinositide-3-kinase regulatory subunit alpha/beta/delta [K02649]
133990266: phosphoinositide-3-kinase regulatory subunit alpha/beta/delta [K02649]
pik3r2 (133991247): phosphoinositide-3-kinase regulatory subunit alpha/beta/delta [K02649]
pik3r1 (133995331): phosphoinositide-3-kinase regulatory subunit alpha/beta/delta [K02649]
134000240: ras-related C3 botulinum toxin substrate 1-like [K04392]
134003717: ras-related C3 botulinum toxin substrate 1 [K04392]
133977926: cell division control protein 42 homolog [K04393]
cdc42l (133982984): cell division cycle 42, like [K04393]
crk (133980663): C-crk adapter molecule crk [K04438]
133993508: C-crk adapter molecule crk [K04438]
crkl (133995362): C-crk adapter molecule crk [K04438]
rhoab (133987120): rho-related GTP-binding protein RhoA-B [K04513]
133987174: rho-related GTP-binding protein RhoA-C-like [K04513]
134004557: transforming protein RhoA [K04513]
clta (133988243): clathrin light chain A [K04644]
cltb (133986148): clathrin light chain B [K04645]
cltcl1 (133978458): clathrin heavy chain [K04646]
133980290: clathrin heavy chain [K04646]
cltca (133994520): clathrin heavy chain [K04646]
cbl (133980279): (RefSeq) E3 ubiquitin-protein ligase CBL [K04707; EC 2.3.2.27]
133993568: E3 ubiquitin-protein ligase CBL-like [K04707; EC 2.3.2.27]
met (133982424): (RefSeq) hepatocyte growth factor receptor [K05099; EC 2.7.10.1]
si:busm1-71b9.3 (133992259): cadherin 1, type 1, E-cadherin [K05689]
133992260: cadherin 1, type 1, E-cadherin [K05689]
133992370: cadherin 1, type 1, E-cadherin [K05689]
ctnna1 (133985671): catenin alpha [K05691]
ctnna2 (133988320): catenin alpha [K05691]
133978618: actin, non-muscle 6.2 [K05692]
actb1 (133995158): (RefSeq) actin, cytoplasmic 1 [K05692]
actb2 (133999229): (RefSeq) actin, cytoplasmic 2 [K05692]
134003527: vinculin [K05700]
133976995: proto-oncogene tyrosine-protein kinase Src-like isoform X1 [K05704; EC 2.7.10.2]
src (133987409): (RefSeq) proto-oncogene tyrosine-protein kinase Src [K05704; EC 2.7.10.2]
133984765: fibronectin 1 [K05717]
fn1a (133992548): fibronectin 1 [K05717]
133983700: focal adhesion kinase 1-like isoform X1 [K05725; EC 2.7.10.2]
ptk2aa (133996974): (RefSeq) protein tyrosine kinase 2aa [K05725; EC 2.7.10.2]
bcar1 (133981503): breast cancer anti-estrogen resistance 1 [K05726]
wasf2 (133997043): WAS protein family, member 2 [K05748]
wasf1 (133997662): WAS protein family, member 1 [K05753]
arpc5b (133985043): actin related protein 2/3 complex, subunit 5 [K05754]
133990903: actin related protein 2/3 complex, subunit 5 [K05754]
133977290: actin related protein 2/3 complex, subunit 4 [K05755]
arpc4 (134004202): actin related protein 2/3 complex, subunit 4 [K05755]
arpc3 (133995322): actin related protein 2/3 complex, subunit 3 [K05756]
arpc1b (133995102): actin related protein 2/3 complex, subunit 1A/1B [K05757]
arpc1a (133995123): actin related protein 2/3 complex, subunit 1A/1B [K05757]
zgc:86896 (134000174): actin related protein 2/3 complex, subunit 1A/1B [K05757]
arpc2 (133976375): actin related protein 2/3 complex, subunit 2 [K05758]
133977236: cortactin [K06106]
hcls1 (134004432): cortactin [K06106]
133980327: integrin-linked protein kinase [K06272; EC 2.7.11.1]
ilk (133993776): (RefSeq) integrin-linked protein kinase [K06272; EC 2.7.11.1]
cav1 (133982284): caveolin 1 [K06278]
shc1 (133984116): SHC-transforming protein 1 [K06279]
133977574: integrin alpha 5 [K06484]
itga5 (133988400): integrin alpha 5 [K06484]
rhogd (133985676): Ras homolog gene family, member G [K07863]
rhogb (133993767): Ras homolog gene family, member G [K07863]
gab1 (133993418): GRB2-associated-binding protein 1 [K09593]
134005889: GRB2-associated-binding protein 1 [K09593]
elmo1 (133997040): engulfment and cell motility protein 1 [K12366]
cav4a (133977685): caveolin 2 [K12958]
cav2 (133982170): caveolin 2 [K12958]
cav4b (133988257): caveolin 2 [K12958]
134003887: caveolin 2 [K12958]
cav3 (133977774): caveolin 3 [K12959]
dock1 (134003465): dedicator of cytokinesis protein 1 [K13708]
mad2l2 (133987520): mitotic spindle assembly checkpoint protein MAD2B [K13728]
arhgap10 (133993703): Rho GTPase-activating protein 10 [K13736]
cd2ap (133997514): CD2-associated protein [K13738]
133981124: Rho guanine nucleotide exchange factor 26 [K13744]
133989994: neuronal-specific septin-3-like isoform X1 [K16938]
septin3 (133990563): (RefSeq) neuronal-specific septin-3 isoform X1 [K16938]
133998904: neuronal-specific septin-3-like isoform X1 [K16938]
septin12 (133999341): (RefSeq) neuronal-specific septin-3 isoform X1 [K16938]
133985473: septin-8-A-like isoform X1 [K16939]
septin6 (133986258): (RefSeq) septin-6 isoform X1 [K16939]
septin8a (133993676): (RefSeq) septin-8-A [K16939]
zgc:63587 (133979779): (RefSeq) septin-2 [K16942]
septin2 (133991245): (RefSeq) septin-2 isoform X1 [K16942]
133992172: actin-related protein 2 [K17260]
134000004: actin-related protein 2 [K17260]
zgc:101810 (134005672): actin-related protein 2 [K17260]
shc2 (133984854): SHC-transforming protein 2 [K17447]
shc3 (133995341): SHC-transforming protein 3 [K17448]
133985227: SHC-transforming protein 4 [K17449]
elmo2 (133977463): engulfment and cell motility protein 2 [K18985]
elmo3 (133981568): engulfment and cell motility protein 3 [K19241]
133988010: dynamin-2-like isoform X1 [K23484; EC 3.6.5.5]
dnm2a (134000261): (RefSeq) dynamin-3 isoform X1 [K23484; EC 3.6.5.5]
wasla (133982354): neural Wiskott-Aldrich syndrome protein [K23612]
waslb (134004501): neural Wiskott-Aldrich syndrome protein [K23612]
